A KEGG organism pathway
Organism: Bradyrhizobium septentrionale (Prokaryotes > Bacteria > Alphaproteobacteria > Bradyrhizobium)
Derived from the reference map by orthology, which does not show that the pathway is active here.

[Reaction sequence 1]
1. Propanoyl-CoA => (S)-Methylmalonyl-CoA. ATP + Propanoyl-CoA + HCO3- <=> ADP + Orthophosphate + (S)-Methylmalonyl-CoA (R01859, EC 6.4.1.3). Catalysed by propionyl-CoA carboxylase alpha subunit: HAP48_0043230; propionyl-CoA carboxylase beta subunit: HAP48_0043635.
2. (S)-Methylmalonyl-CoA <=> (R)-Methylmalonyl-CoA. (R)-Methylmalonyl-CoA <=> (S)-Methylmalonyl-CoA (R02765, EC 5.1.99.1). Catalysed by methylmalonyl-CoA/ethylmalonyl-CoA epimerase: mce (HAP48_0040600).
3. (R)-Methylmalonyl-CoA <=> Succinyl-CoA (R00833, EC 5.4.99.2). Catalysed by methylmalonyl-CoA mutase: scpA (HAP48_0031185), HAP48_0031195.

[Reaction sequence 2 (genes listed for only part of it)]
1. L-Leucine <=> 4-Methyl-2-oxopentanoate. L-Leucine + 2-Oxoglutarate <=> 4-Methyl-2-oxopentanoate + L-Glutamate (R01090, EC 2.6.1.42). Catalysed by branched-chain amino acid aminotransferase: HAP48_0022400.
2. 4-Methyl-2-oxopentanoate + Enzyme N6-(lipoyl)lysine => [Dihydrolipoyllysine-residue (2-methylpropanoyl)transferase] S-(3-methylbutanoyl)dihydrolipoyllysine. Reaction R07601 then R07602. No gene is listed for this step.
3. [Dihydrolipoyllysine-residue (2-methylpropanoyl)transferase] S-(3-methylbutanoyl)dihydrolipoyllysine => 3-Methylbutanoyl-CoA + Enzyme N6-(dihydrolipoyl)lysine. Reaction R04097. No gene is listed for this step.
4. Enzyme N6-(dihydrolipoyl)lysine => Enzyme N6-(lipoyl)lysine. Enzyme N6-(dihydrolipoyl)lysine + NAD+ <=> Enzyme N6-(lipoyl)lysine + NADH + H+ (R07618, EC 1.8.1.4). Catalysed by dihydrolipoyl dehydrogenase: lpdA (HAP48_0008200), lpdA (HAP48_0014150), lpdA (HAP48_0040045).
5. From the product of step 3: 3-Methylbutanoyl-CoA => 3-Methylcrotonyl-CoA. 3-Methylbutanoyl-CoA + FAD <=> 3-Methylcrotonyl-CoA + FADH2 (R04095, EC 1.3.8.4, 1.3.8.7). Catalysed by acyl-CoA dehydrogenase: HAP48_0009590, HAP48_0009605, HAP48_0009610, HAP48_0009750, HAP48_0013215, HAP48_0018060, HAP48_0022190, HAP48_0025415, HAP48_0025620, HAP48_0027870, HAP48_0030610, HAP48_0030645, HAP48_0033535, HAP48_0034195, HAP48_0034595, HAP48_0036460, HAP48_0037780, HAP48_0044115, HAP48_0048890; isovaleryl-CoA dehydrogenase: HAP48_0039255.
6. 3-Methylcrotonyl-CoA => 3-Methylglutaconyl-CoA. ATP + 3-Methylcrotonyl-CoA + HCO3- <=> ADP + Orthophosphate + 3-Methylglutaconyl-CoA (R04138, EC 6.4.1.4). Catalysed by 3-methylcrotonyl-CoA carboxylase alpha subunit: HAP48_0039245; 3-methylcrotonyl-CoA carboxylase beta subunit: HAP48_0039250.
7. 3-Methylglutaconyl-CoA <=> (S)-3-Hydroxy-3-methylglutaryl-CoA. (S)-3-Hydroxy-3-methylglutaryl-CoA <=> 3-Methylglutaconyl-CoA + H2O (R02085, EC 4.2.1.18). Catalysed by methylglutaconyl-CoA hydratase: HAP48_0018260.
8. (S)-3-Hydroxy-3-methylglutaryl-CoA => Acetoacetate. (S)-3-Hydroxy-3-methylglutaryl-CoA <=> Acetyl-CoA + Acetoacetate (R01360, EC 4.1.3.4). Catalysed by hydroxymethylglutaryl-CoA lyase: HAP48_0015740, HAP48_0039240.

[Further reactions]
  (S)-2-Methylbutanoyl-CoA => 2-Methylbut-2-enoyl-CoA. (S)-2-Methylbutanoyl-CoA + Acceptor <=> 2-Methylbut-2-enoyl-CoA + Reduced acceptor (R03172, EC 1.3.8.7). Catalysed by acyl-CoA dehydrogenase: HAP48_0009590, HAP48_0009605, HAP48_0009610, HAP48_0009750, HAP48_0013215, HAP48_0018060, HAP48_0022190, HAP48_0025415, HAP48_0025620, HAP48_0027870, HAP48_0030610, HAP48_0030645, HAP48_0033535, HAP48_0034195, HAP48_0034595, HAP48_0036460, HAP48_0037780, HAP48_0044115, HAP48_0048890.
  2-Methylbut-2-enoyl-CoA => (2S,3S)-3-Hydroxy-2-methylbutanoyl-CoA. (2S,3S)-3-Hydroxy-2-methylbutanoyl-CoA <=> 2-Methylbut-2-enoyl-CoA + H2O (R04204, EC 4.2.1.17). Catalysed by enoyl-CoA hydratase: HAP48_0031110; 3-hydroxyacyl-CoA dehydrogenase / enoyl-CoA hydratase / 3-hydroxybutyryl-CoA epimerase: HAP48_0007065, HAP48_0019475.
  (2S,3S)-3-Hydroxy-2-methylbutanoyl-CoA <=> 2-Methylacetoacetyl-CoA. (2S,3S)-3-Hydroxy-2-methylbutanoyl-CoA + NAD+ <=> 2-Methylacetoacetyl-CoA + NADH + H+ (R04203, EC 1.1.1.35). Catalysed by 3-hydroxyacyl-CoA dehydrogenase / enoyl-CoA hydratase / 3-hydroxybutyryl-CoA epimerase: HAP48_0007065, HAP48_0019475.
  2-Methylacetoacetyl-CoA => Propanoyl-CoA + Acetyl-CoA. Propanoyl-CoA + Acetyl-CoA <=> CoA + 2-Methylacetoacetyl-CoA (R00927, EC 2.3.1.16). Catalysed by acetyl-CoA acyltransferase: HAP48_0008715, HAP48_0009585, HAP48_0018785, HAP48_0025040.
  Acetyl-CoA <=> Acetoacetyl-CoA. 2 Acetyl-CoA <=> CoA + Acetoacetyl-CoA (R00238, EC 2.3.1.16, 2.3.1.9). Catalysed by acetyl-CoA C-acetyltransferase: HAP48_0007070, HAP48_0008190, HAP48_0008715, HAP48_0009585, HAP48_0017505, HAP48_0018785, HAP48_0019470, HAP48_0025040, HAP48_0030585, HAP48_0034575, HAP48_0034670, HAP48_0043570, HAP48_0048500.
  2-Methylpropanoyl-CoA => 2-Methylprop-2-enoyl-CoA. 2-Methylpropanoyl-CoA + Acceptor <=> 2-Methylprop-2-enoyl-CoA + Reduced acceptor (R02661, EC 1.3.8.7). Catalysed by acyl-CoA dehydrogenase: HAP48_0009590, HAP48_0009605, HAP48_0009610, HAP48_0009750, HAP48_0013215, HAP48_0018060, HAP48_0022190, HAP48_0025415, HAP48_0025620, HAP48_0027870, HAP48_0030610, HAP48_0030645, HAP48_0033535, HAP48_0034195, HAP48_0034595, HAP48_0036460, HAP48_0037780, HAP48_0044115, HAP48_0048890.
  2-Methylprop-2-enoyl-CoA => (S)-3-Hydroxyisobutyryl-CoA. 2-Methylprop-2-enoyl-CoA + H2O <=> (S)-3-Hydroxyisobutyryl-CoA (R04224, EC 4.2.1.17). Catalysed by enoyl-CoA hydratase: HAP48_0031110; 3-hydroxyacyl-CoA dehydrogenase / enoyl-CoA hydratase / 3-hydroxybutyryl-CoA epimerase: HAP48_0007065, HAP48_0019475.
  (S)-3-Hydroxyisobutyrate <=> (S)-Methylmalonate semialdehyde. (S)-3-Hydroxyisobutyrate + NAD+ <=> (S)-Methylmalonate semialdehyde + NADH + H+ (R05066, EC 1.1.1.31). Catalysed by 3-hydroxyisobutyrate dehydrogenase: HAP48_0013670, HAP48_0018510, HAP48_0033885, mmsB (HAP48_0034810).
  (S)-Methylmalonate semialdehyde => Methylmalonate. (S)-Methylmalonate semialdehyde + NAD+ + H2O <=> Methylmalonate + NADH + H+ (R03869, EC 1.2.1.3). Catalysed by aldehyde dehydrogenase (NAD+): HAP48_0021510, HAP48_0029930, HAP48_0030000, HAP48_0033185.
  Methylmalonate => (R)-Methylmalonyl-CoA. Methylmalonate + CoA + ATP <=> (R)-Methylmalonyl-CoA + AMP + Diphosphate (R03383, EC 6.2.1.-). Catalysed by malonyl-CoA/methylmalonyl-CoA synthetase: HAP48_0014495.
  3-Methylcrotonyl-CoA <=> 3-Hydroxyisovaleryl-CoA. 3-Hydroxyisovaleryl-CoA <=> 3-Methylcrotonyl-CoA + H2O (R04137, EC 4.2.1.17). Catalysed by enoyl-CoA hydratase: HAP48_0031110; 3-hydroxyacyl-CoA dehydrogenase / enoyl-CoA hydratase / 3-hydroxybutyryl-CoA epimerase: HAP48_0007065, HAP48_0019475.
  Acetoacetate <=> Acetoacetyl-CoA. Succinyl-CoA + Acetoacetate <=> Succinate + Acetoacetyl-CoA (R00410, EC 2.8.3.5). Catalysed by 3-oxoacid CoA-transferase subunit A: HAP48_0009195; 3-oxoacid CoA-transferase subunit B: HAP48_0009190.
  Acetoacetate => Acetoacetyl-CoA. ATP + Acetoacetate + CoA <=> AMP + Diphosphate + Acetoacetyl-CoA (R01357, EC 6.2.1.16). Catalysed by acetoacetyl-CoA synthetase: HAP48_0013895.
  L-Valine <=> 3-Methyl-2-oxobutanoic acid. L-Valine + 2-Oxoglutarate <=> 3-Methyl-2-oxobutanoic acid + L-Glutamate (R01214, EC 2.6.1.42). Catalysed by branched-chain amino acid aminotransferase: HAP48_0022400.
  2-Methyl-3-oxopropanoate => Propanoyl-CoA. 2-Methyl-3-oxopropanoate + CoA + NAD+ <=> Propanoyl-CoA + CO2 + NADH + H+ (R00922, EC 1.2.1.27). Catalysed by malonate-semialdehyde dehydrogenase (acetylating) / methylmalonate-semialdehyde dehydrogenase: HAP48_0034795.
  L-Isoleucine <=> (S)-3-Methyl-2-oxopentanoic acid. L-Isoleucine + 2-Oxoglutarate <=> (S)-3-Methyl-2-oxopentanoic acid + L-Glutamate (R02199, EC 2.6.1.42). Catalysed by branched-chain amino acid aminotransferase: HAP48_0022400.
  L-3-Aminoisobutanoate <=> (S)-Methylmalonate semialdehyde. L-Alanine + (S)-Methylmalonate semialdehyde <=> Pyruvate + L-3-Aminoisobutanoate (R04187, EC 2.6.1.18). Catalysed by beta-alanine--pyruvate transaminase: HAP48_0025975, HAP48_0034380.

[Compounds on the reference map, across all species]
Acetyl-CoA; Thiamin diphosphate; Succinyl-CoA; Propanoyl-CoA; L-Leucine; 3-Methyl-2-oxobutanoic acid; Acetoacetate; L-Valine; 4-Methyl-2-oxopentanoate; Acetoacetyl-CoA; 2-Methyl-3-oxopropanoate; (S)-3-Hydroxy-3-methylglutaryl-CoA; L-Isoleucine; 2-Methylpropanoyl-CoA; (S)-3-Methyl-2-oxopentanoic acid; (S)-Methylmalonyl-CoA; (R)-3-Amino-2-methylpropanoate; (R)-Methylmalonyl-CoA; Methylmalonate; 3-Methylbutanoyl-CoA; 3-Methylcrotonyl-CoA; 3-Methylglutaconyl-CoA; L-3-Aminoisobutanoate; 2-Methylacetoacetyl-CoA; 2-Methylbut-2-enoyl-CoA; 2-Methylprop-2-enoyl-CoA; (2S,3S)-3-Hydroxy-2-methylbutanoyl-CoA; Branched chain fatty acid; 3-Hydroxyisovaleryl-CoA; (S)-3-Hydroxyisobutyryl-CoA; (S)-3-Hydroxyisobutyrate; (S)-Methylmalonate semialdehyde; Enzyme N6-(lipoyl)lysine; Enzyme N6-(dihydrolipoyl)lysine; 3-Methyl-1-hydroxybutyl-ThPP; [Dihydrolipoyllysine-residue (2-methylpropanoyl)transferase] S-(3-methylbutanoyl)dihydrolipoyllysine; 2-Methyl-1-hydroxypropyl-ThPP; [Dihydrolipoyllysine-residue (2-methylpropanoyl)transferase] S-(2-methylpropanoyl)dihydrolipoyllysine; 2-Methyl-1-hydroxybutyl-ThPP; [Dihydrolipoyllysine-residue (2-methylpropanoyl)transferase] S-(2-methylbutanoyl)dihydrolipoyllysine; (S)-2-Methylbutanoyl-CoA; 3-Hydroxyisovalerate

This pathway is Valine, leucine and isoleucine degradation - Bradyrhizobium septentrionale.
KEGG pathway bsep00280
Class: Metabolism > Amino acid metabolism

[Modules complete in this genome]
  Propanoyl-CoA metabolism, propanoyl-CoA => succinyl-CoA (M00741)

[Related pathways]
  Citrate cycle (TCA cycle); Pyrimidine metabolism; Valine, leucine and isoleucine biosynthesis; Propanoate metabolism; Terpenoid backbone biosynthesis
